A KEGG organism pathway
Organism: Aspergillus oryzae (Eukaryotes > Fungi > Ascomycetes > Eurotiomycetes)
Derived from the reference map by orthology, which does not show that the pathway is active here.

Interactions and regulation (reference wiring, genes placed by orthology)
- unnamed protein product binds unnamed protein product.
- unnamed protein product binds unnamed protein product.
- unnamed protein product binds unnamed protein product.

Genes
- unnamed protein product (AO090701000139): synaptobrevin/VAMP-like protein SEC22 [K08517]
- unnamed protein product (AO090009000462): vacuolar assembly/sorting protein VPS9 [K20131]
- unnamed protein product (AO090023000765): GTPase Rab5/YPT51 and related small G protein superfamily GTPases [K07888]
- unnamed protein product (AO090020000426): phosphatidylinositol 3-kinase VPS34, involved in signal transduction [K00914; EC 2.7.1.137]
- unnamed protein product (AO090102000349): vacuolar H+-ATPase V1 sector, subunit A [K02145; EC 7.1.2.2]
- unnamed protein product (AO090026000283): vacuolar H+-ATPase V1 sector, subunit B [K02147]
- unnamed protein product (AO090038000334): vacuolar H+-ATPase V1 sector, subunit C [K02148]
- unnamed protein product (AO090120000313): vacuolar H+-ATPase V1 sector, subunit D [K02149]
- unnamed protein product (AO090120000091): vacuolar H+-ATPase V1 sector, subunit E [K02150]
- unnamed protein product (AO090026000517): vacuolar H+-ATPase V1 sector, subunit F [K02151]
- unnamed protein product (AO090038000579): predicted protein [K02152]
- unnamed protein product (AO090003001090): vacuolar H+-ATPase V0 sector, subunit a [K02154]
- unnamed protein product (AO090012000797): vacuolar H+-ATPase V0 sector, subunit d [K02146]
- unnamed protein product (AO090038000352): vacuolar H+-ATPase V1 sector, subunit H [K02144]
- unnamed protein product (AO090005000730): vacuolar H+-ATPase V0 sector, subunits c/c' [K02155]
- unnamed protein product (AO090102000454): vacuolar H+-ATPase V0 sector, subunits c/c' [K02155]
- unnamed protein product (AO090120000206): vacuolar H+-ATPase V0 sector, subunits c/c' [K02155]
- unnamed protein product (AO090012000274): vacuolar H+-ATPase V0 sector, subunit c'' [K03661]
- unnamed protein product (AO090003000303): uncharacterized conserved protein Sand [K20195]
- unnamed protein product (AO090120000329): Ras-related GTPase [K07897; EC 3.6.5.2]
- unnamed protein product (AO090120000298): dyneins, heavy chain [K10413]
- unnamed protein product (AO090103000072): cytoplasmic dynein intermediate chain [K10415]
- unnamed protein product (AO090120000201): dynein light intermediate chain [K10416]
- unnamed protein product (AO090026000324): microtubule-associated protein dynactin DCTN1/Glued [K04648]
- unnamed protein product (AO090003000617): predicted protein [K10426]
- unnamed protein product (AO090003000771): predicted protein [K10427]
- unnamed protein product (AO090009000235): actin and related proteins [K16575]
- unnamed protein product (AO090005000840): alpha tubulin [K07374]
- unnamed protein product (AO090012000417): alpha tubulin [K07374]
- unnamed protein product (AO090009000281): beta tubulin [K07375]
- unnamed protein product (AO090038000317): beta tubulin [K07375]
- unnamed protein product (AO090138000173): beta tubulin [K07375]
- unnamed protein product (AO090005000443): vacuolar assembly/sorting proteins VPS39/VAM6/VPS3 [K20183]
- unnamed protein product (AO090023000240): vacuolar assembly/sorting protein PEP5/VPS11 [K20179]
- unnamed protein product (AO090003000675): vacuolar assembly/sorting protein VPS41 [K20184]
- unnamed protein product (AO090113000006): vacuolar assembly/sorting protein VPS16 [K20180]
- unnamed protein product (AO090009000607): vacuolar sorting protein PEP3/VPS18 [K20181]
- unnamed protein product (AO090026000225): vacuolar sorting protein VPS33/slp1 (Sec1 family) [K20182]
- unnamed protein product (AO090005001555): phosphatidylinositol-4-phosphate 5-kinase and related FYVE finger-containing proteins [K00921; EC 2.7.1.150]
- unnamed protein product (AO090009000361): cation-independent mannose-6-phosphate receptor CI-MPR [K10089]
- unnamed protein product (AO090701000730): transport protein Sec61, alpha subunit [K10956]
- unnamed protein product (AO090003000853): predicted protein [K09481]
- unnamed protein product (AO090009000313): calnexin [K08054]
- unnamed protein product (AO090020000127): Ras-related small GTPase, Rho type [K04392]
- unnamed protein product (AO090005000627): beclin-like protein [K08334]
- unnamed protein product (AO090120000477): UV radiation resistance associated protein [K21249]
- unnamed protein product (AO090023000496): protein kinase containing WD40 repeats [K08333; EC 2.7.11.1]
- unnamed protein product (AO090012000997): microtubule-associated anchor protein involved in autophagy and membrane trafficking [K08341]
- unnamed protein product (AO090020000005): cysteine protease required for autophagy - Apg4p/Aut2p [K08342; EC 3.4.22.-]
- unnamed protein product (AO090012000943): protein involved in autophagy and nutrient starvation [K08339]
- unnamed protein product (AO090001000593): predicted protein [K08336]
- unnamed protein product (AO090001000744): ubiquitin activating E1 enzyme-like protein [K08337]
- unnamed protein product (AO090701000734): protein involved in autophagocytosis during starvation [K08343]
- unnamed protein product (AO090023000485): synaptobrevin/VAMP-like protein [K08515]
- unnamed protein product (AO090138000049): predicted protein [K22644]
- unnamed protein product (AO090023000621): alkaline phosphatase [K01077; EC 3.1.3.1]
- unnamed protein product (AO090120000280): alkaline phosphatase [K01077; EC 3.1.3.1]

This pathway is Phagosome - Aspergillus oryzae.
KEGG pathway aor04145
Class: Cellular Processes > Transport and catabolism

Phagocytosis is the process of taking in relatively large particles by a cell, and is a central mechanism in the tissue remodeling, inflammation, and defense against infectious agents. A phagosome is formed when the specific receptors on the phagocyte surface recognize ligands on the particle surface. After formation, nascent phagosomes progressively acquire digestive characteristics. This maturation of phagosomes involves regulated interaction with the other membrane organelles, including recycling endosomes, late endosomes and lysosomes. The fusion of phagosomes and lysosomes releases toxic products that kill most bacteria and degrade them into fragments. However, some bacteria have strategies to escape the bactericidal mechanisms associated with phagocytosis and survive within host phagocytes.
